Hydrogen sulfide biosynthesis in Streptomyces longwoodensis

Class: Sulfur metabolism. Proteins placed by automatic annotation (unreviewed entries).

Sub-pathway: sulfite from sulfate
Step 2 of 3: adenylyl-sulfate kinase (EC 2.7.1.25). Genes: cysC (AQJ30_05950, A0A101R2J3)
  adenosine 5'-phosphosulfate + ATP = 3'-phosphoadenylyl sulfate + ADP + H(+) [RHEA:24152]
